Glycogen biosynthesis in Thamnocephalis sphaerospora

Class: Glycan biosynthesis. Proteins placed by automatic annotation (unreviewed entries).

Member: glycogen(starch) synthase (EC 2.4.1.11). Genes: THASP1DRAFT_30829 (A0A4P9XQ14)
  [(1->4)-alpha-D-glucosyl](n) + UDP-alpha-D-glucose = [(1->4)-alpha-D-glucosyl](n+1) + UDP + H(+) [RHEA:18549]
Other members. Genes: THASP1DRAFT_34337 (A0A4P9XU16)
